Organism: Massilia eburnea. Proteins placed by automatic annotation (unreviewed entries).

Sub-pathway: D-glyceraldehyde 3-phosphate and glycerone phosphate from D-glucose
Step 2 of 4: glucose-6-phosphate isomerase (EC 5.3.1.9). Genes: pgi (GM658_26435, A0A6L6QP13)
  alpha-D-glucose 6-phosphate = beta-D-fructose 6-phosphate [RHEA:11816]
Step 3 of 4: diphosphate--fructose-6-phosphate 1-phosphotransferase (EC 2.7.1.90). Genes: pfp (GM658_13885, A0A6L6QHP9)
  beta-D-fructose 6-phosphate + diphosphate = beta-D-fructose 1,6-bisphosphate + phosphate + H(+) [RHEA:13613]
Step 4 of 4: fructose-bisphosphate aldolase (EC 4.1.2.13). Genes: GM658_14055 (A0A6L6QHN6)
  beta-D-fructose 1,6-bisphosphate = D-glyceraldehyde 3-phosphate + dihydroxyacetone phosphate [RHEA:14729]

Sub-pathway: D-glyceraldehyde 3-phosphate from glycerone phosphate
Step 1 of 1: triose-phosphate isomerase (EC 5.3.1.1). Genes: tpiA (GM658_25625, A0A6L6QNJ4)
  D-glyceraldehyde 3-phosphate = dihydroxyacetone phosphate [RHEA:18585]

Sub-pathway: pyruvate from D-glyceraldehyde 3-phosphate
Step 2 of 5: phosphoglycerate kinase (EC 2.7.2.3). Genes: pgk (GM658_14045, A0A6L6QJB8)
  (2R)-3-phosphoglycerate + ATP = (2R)-3-phospho-glyceroyl phosphate + ADP [RHEA:14801]
Step 3 of 5: phosphoglycerate mutase (2,3-diphosphoglycerate-dependent) (EC 5.4.2.11); phosphoglycerate mutase (2,3-diphosphoglycerate-independent) (EC 5.4.2.12). Genes: gpmA (GM658_04305, A0A6L6QDM3)
  (2R)-2-phosphoglycerate = (2R)-3-phosphoglycerate [RHEA:15901]
Step 4 of 5: phosphopyruvate hydratase (EC 4.2.1.11). Genes: eno (GM658_12315, A0A6L6QGZ9)
  (2R)-2-phosphoglycerate = phosphoenolpyruvate + H2O [RHEA:10164]
Step 5 of 5: pyruvate kinase (EC 2.7.1.40). Genes: pyk (GM658_14050, A0A6L6QI33), pyk (GM658_19365, A0A6L6QKT3)
  pyruvate + ATP = phosphoenolpyruvate + ADP + H(+) [RHEA:18157]

Not placed at a step:
Other members. Genes: GM658_05450 (A0A6L6QCW1)

Pathway: glycolysis (carbohydrate degradation) in Massilia eburnea.
